Glycine, serine and threonine metabolism - Lactobacillus amylovorus 30SC
KEGG pathway lai00260
Organism: Lactobacillus amylovorus 30SC (Prokaryotes > Bacteria > Bacilli > Lactobacillus)
Genes are placed on KEGG's reference pathway by orthology. The organism may not use every step.
Class: Metabolism > Amino acid metabolism

Threonine biosynthesis, aspartate => homoserine => threonine (module M00018, partly present)
(1) L-Aspartate => 4-Phospho-L-aspartate. ATP + L-Aspartate <=> ADP + 4-Phospho-L-aspartate (R00480, EC 2.7.2.4). Catalysed by aspartate kinase: LAC30SC_04270.
(2) 4-Phospho-L-aspartate => L-Aspartate 4-semialdehyde. L-Aspartate 4-semialdehyde + Orthophosphate + NADP+ <=> 4-Phospho-L-aspartate + NADPH + H+ (R02291, EC 1.2.1.11). Catalysed by aspartate-semialdehyde dehydrogenase: LAC30SC_04305.
(3) L-Aspartate 4-semialdehyde <=> L-Homoserine. Reaction R01773 or R01775. No gene is listed for this step.
(4) L-Homoserine => O-Phospho-L-homoserine. ATP + L-Homoserine <=> ADP + O-Phospho-L-homoserine (R01771, EC 2.7.1.39). Catalysed by homoserine kinase: LAC30SC_06770.
(5) O-Phospho-L-homoserine => L-Threonine. O-Phospho-L-homoserine + H2O <=> L-Threonine + Orthophosphate (R01466, EC 4.2.3.1). Catalysed by threonine synthase: LAC30SC_06785.

Further reactions
Glycine <=> L-Serine. 5,10-Methylenetetrahydrofolate + Glycine + H2O <=> Tetrahydrofolate + L-Serine (R00945, EC 2.1.2.1). Catalysed by glycine hydroxymethyltransferase: glyA (LAC30SC_01210).
L-Serine => Pyruvate. L-Serine <=> Pyruvate + Ammonia (R00220, EC 4.3.1.17). Catalysed by L-serine dehydratase: LAC30SC_07760, LAC30SC_07765.
D-Glycerate => 2-Phospho-D-glycerate. D-Glycerate + ATP <=> 2-Phospho-D-glycerate + ADP (R08572, EC 2.7.1.165). Catalysed by glycerate 2-kinase: LAC30SC_03620.
2-Phospho-D-glycerate <=> 3-Phospho-D-glycerate (R01518, EC 5.4.2.11). Catalysed by 2,3-bisphosphoglycerate-dependent phosphoglycerate mutase: gpmA (LAC30SC_00880), LAC30SC_01685, LAC30SC_05750.
